# Lipid metabolism > sphingolipid biosynthesis > serine C-palmitoyltransferase complex > small regulatory subunit ssSPT

Organism: Eragrostis curvula
Source: MapMan bin assignment (PLAZA 5.0)

Genes assigned to this bin (5):
EJB05_38712, EJB05_12950, EJB05_38695, EJB05_12954, EJB05_55347

Identifier: 5.4.1.3
Parent bin: Lipid metabolism > sphingolipid biosynthesis > serine C-palmitoyltransferase complex
